Hydrogen sulfide biosynthesis in Actinomadura physcomitrii

Class: Sulfur metabolism. Proteins placed by automatic annotation (unreviewed entries).

Sub-pathway: sulfite from sulfate
Step 1 of 3: sulfate adenylyltransferase (EC 2.7.7.4). Genes: cysD (F8568_023500, A0A6I4MKQ1)
  sulfate + ATP + H(+) = adenosine 5'-phosphosulfate + diphosphate [RHEA:18133]
Step 1 of 3: sulfate adenylyltransferase (EC 2.7.7.4); adenylyl-sulfate kinase (EC 2.7.1.25). Genes: cysN (F8568_023495, A0A6I4MAL7)
  sulfate + ATP + H(+) = adenosine 5'-phosphosulfate + diphosphate [RHEA:18133]
  adenosine 5'-phosphosulfate + ATP = 3'-phosphoadenylyl sulfate + ADP + H(+) [RHEA:24152]
Step 2 of 3: adenylyl-sulfate kinase (EC 2.7.1.25). Genes: cysC (F8568_039330, A0A6I4MNL8)
  adenosine 5'-phosphosulfate + ATP = 3'-phosphoadenylyl sulfate + ADP + H(+) [RHEA:24152]
